A KEGG organism pathway
Organism: Thermus parvatiensis (Prokaryotes > Bacteria > Deinococcota > Thermus)
Genes are placed on KEGG's reference pathway by orthology. The organism may not use every step.

Reactions:
  (R)-2-Hydroxybutane-1,2,4-tricarboxylate <=> (Z)-But-1-ene-1,2,4-tricarboxylate. (R)-2-Hydroxybutane-1,2,4-tricarboxylate <=> (Z)-But-1-ene-1,2,4-tricarboxylate + H2O (R03444, EC 4.2.1.114). Catalysed by methanogen homoaconitase large subunit: AV541_01240; methanogen homoaconitase small subunit: AV541_01245.
  (Z)-But-1-ene-1,2,4-tricarboxylate <=> Homoisocitrate. Homoisocitrate <=> (Z)-But-1-ene-1,2,4-tricarboxylate + H2O (R04371, EC 4.2.1.114). Catalysed by methanogen homoaconitase large subunit: AV541_01240; methanogen homoaconitase small subunit: AV541_01245.
  Homoisocitrate <=> 2-Oxoadipate. Homoisocitrate + NAD+ <=> 2-Oxoadipate + CO2 + NADH + H+ (R01934, EC 1.1.1.87). Catalysed by homoisocitrate dehydrogenase: AV541_03840.
  2-Oxoadipate <=> L-2-Aminoadipate. L-2-Aminoadipate + 2-Oxoglutarate <=> 2-Oxoadipate + L-Glutamate (R01939, EC 2.6.1.39). Catalysed by 2-aminoadipate transaminase: AV541_08645.
  L-Aspartate => 4-Phospho-L-aspartate. ATP + L-Aspartate <=> ADP + 4-Phospho-L-aspartate (R00480, EC 2.7.2.4). Catalysed by aspartate kinase: AV541_08020.
  4-Phospho-L-aspartate => L-Aspartate 4-semialdehyde. L-Aspartate 4-semialdehyde + Orthophosphate + NADP+ <=> 4-Phospho-L-aspartate + NADPH + H+ (R02291, EC 1.2.1.11). Catalysed by aspartate-semialdehyde dehydrogenase: AV541_07965.
  L-Aspartate 4-semialdehyde => (2S,4S)-4-Hydroxy-2,3,4,5-tetrahydrodipicolinate. L-Aspartate 4-semialdehyde + Pyruvate <=> (2S,4S)-4-Hydroxy-2,3,4,5-tetrahydrodipicolinate + H2O (R10147, EC 4.3.3.7). Catalysed by 4-hydroxy-tetrahydrodipicolinate synthase: AV541_05925.
  LysW-gamma-L-alpha-aminoadipate => LysW-gamma-L-alpha-aminoadipyl 6-phosphate. LysW-gamma-L-alpha-aminoadipate + ATP <=> LysW-gamma-L-alpha-aminoadipyl 6-phosphate + ADP (R09776, EC 2.7.2.17). Catalysed by [amino group carrier protein]-L-2-aminoadipate/L-glutamate 6-kinase: AV541_01270.
  LysW-gamma-L-alpha-aminoadipyl 6-phosphate => LysW-gamma-L-alpha-aminoadipate 6-semialdehyde. LysW-gamma-L-alpha-aminoadipyl 6-phosphate + NADPH + H+ <=> LysW-gamma-L-alpha-aminoadipate 6-semialdehyde + NADP+ + Orthophosphate (R09777, EC 1.2.1.103). Catalysed by [amino group carrier protein]-6-phospho-L-2-aminoadipate/5-phospho-L-glutamate reductase: AV541_01265.
  meso-2,6-Diaminoheptanedioate => UDP-N-acetylmuramoyl-L-alanyl-gamma-D-glutamyl-meso-2,6-diaminopimelate. ATP + UDP-N-acetylmuramoyl-L-alanyl-D-glutamate + meso-2,6-Diaminoheptanedioate <=> ADP + Orthophosphate + UDP-N-acetylmuramoyl-L-alanyl-gamma-D-glutamyl-meso-2,6-diaminopimelate (R02788, EC 6.3.2.13). Catalysed by UDP-N-acetylmuramoyl-L-alanyl-D-glutamate--2,6-diaminopimelate ligase: AV541_09315.

Other genes on the map:
  AV541_01255: sulfonate ABC transporter substrate-binding protein [K05826]

The pathway described above: Lysine biosynthesis - Thermus parvatiensis
KEGG pathway tpar00300
Class: Metabolism > Amino acid metabolism
